Organism: Kalanchoe fedtschenkoi
Source: KfedtschenkoiCyc enzyme list, placed on PMN pathways by enzyme name (computationally predicted pathway/genome database)

Reactions in order:
1. chorismate => prephenate (EC 5.4.99.5)
   enzyme: chorismate mutase, encoded by Kaladp0071s0071, Kaladp0067s0230, Kaladp0648s0006, Kaladp0001s0175
2. prephenate + L-aspartate <=> L-arogenate + oxaloacetate (EC 2.6.1.78)
   no enzyme is linked to this step in the database
3. prephenate + L-glutamate <=> L-arogenate + 2-oxoglutarate (EC 2.6.1.79)
   no enzyme is linked to this step in the database
   follows step 1
4. L-arogenate + NAD+ => L-tyrosine + CO2 + NADH (EC 1.3.1.43)
   enzyme: arogenate dehydrogenase, encoded by Kaladp0046s0082, Kaladp0064s0012
   follows step 2

Genes (6): Kaladp0071s0071, Kaladp0067s0230, Kaladp0648s0006, Kaladp0001s0175, Kaladp0046s0082, Kaladp0064s0012

Pathway name: L-tyrosine biosynthesis III

Identifier: PWY-6120
Pathway class: L-tyrosine Biosynthesis
Expected taxonomic range: Embryophyta; Fungi; Bacteria
References: PMID 12354106, 4206476, 4379953, 15171683, 2590341

Summary (from the reference record of this pathway):
General Background The three aromatic amino acids, L-tryptophan, L-tyrosine, and L-phenylalanine, derived from the common precursor chorismate, are constituents of proteins, and precursors of many plant secondary metabolites. Two steps are required for conversion of prephenate to L-tyrosine: a dehydrogenation/decarboxylation and a transamination. Two possible routes for this conversion are known. In the route described in tyrosine biosynthesis I the decarboxylation occurs first, resulting in the intermediate 4-hydroxyphenylpyruvate, followed by a transamination to L-tyrosine. In the second route, described here, transamination occurs first, resulting in formation of L-arogenate, which is subsequently decarboxylated to L-tyrosine. While the first route has been confirmed in many microorganisms, including E.coli and yeast, some other bacteria, including cyanobacteria, as well as many plants, employ the arogenate route [PMID 4206476, 3298985]. The two routes have been reported to co-exist in many microorganisms. In addition, the 4-hydroxyphenylpyruvate route cannot be completely ruled out for plants based on these facts: 1) early studies detected prephenate dehydrogenase activity in mung bean shoots [PMID 4379953]. 2) the Arabidopsis arogenate dehydrogenase TyrAAT2 presents a weak prephenate dehydrogenase activity [PMID 12354106], even though the high Km for prephenate and low specific activity of prephenate dehydrogenase reaction indicates the reaction is unlikely physiologically significant. Two types of arogenate dehydrogenase are known, that utilze either NADP+ or NAD+. These two types are described by the pathways tyrosine biosynthesis II and tyrosine biosynthesis III, respectively. About This Pathway The two key reactions in this pathway are catalyzed by the enzymes prephenate aminotransferase and arogenate dehydrogenase, respectively. Arogenate is the branch-point and the immediate precursor for the synthesis of both tyrosine and phenylalanine. Arogenate dehydrogenase is the key enzyme channeling arogenate towards tyrosine synthesis. Its activity is strongly feedback inhibited by tyrosine. The Arabidopsis arogenate dehydrogenase [PMID 12354106], as well as the enzyme from the cyanobacterium Synechocystis sp. PCC 6803 [PMID 15171683], are strictly NADP-dependent (see tyrosine biosynthesis II). The enzymes from maize and the actinobacterium Actinoplanes missouriensis [PMID 2590341] are strictly NAD-dependent.
